7,8-dihydroneopterin triphosphate biosynthesis in Halomicrobium zhouii

Class: Cofactor biosynthesis. Proteins placed by automatic annotation (unreviewed entries).

Other members. Genes: SAMN05216559_1732 (A0A1I6L0A2)
